Aromatic Compounds Degradation, B Ketoadipate pathway in Streptomyces bingchenggensis BCW 1
Subsystem of EMBL GEMs Streptomyces bingchenggensis BCW 1, a genome-scale metabolic model of Streptomyces bingchenggensis BCW 1. It holds 12 reactions and 15 genes.
The model file names no subsystems; reactions are grouped by the subsystem or pathway that their identifiers have in BiGG, VMH, KEGG or MetaCyc, so a group may be only a fragment of its pathway.

1. 4 hydroxybenzoate NADPHoxygen oxidoreductase  3 hydroxylating, EC 1.14.13.33
   4-Hydroxybenzoate + H+ + Nicotinamide adenine dinucleotide phosphate - reduced + O2 => H2O + Nicotinamide adenine dinucleotide phosphate + 3,4-Dihydroxybenzoate  (cytosol)
   Genes: WP_014175680.1

2. Protocatechuate 3 4 dioxygenase, EC 1.13.11.3
   O2 + 3,4-Dihydroxybenzoate => 2 H+ + Cis,cis-Butadiene-1,2,4-tricarboxylate  (cytosol)
   Genes: WP_014179839.1 and WP_043491665.1

3. MUCCY kt, EC 5.5.1.2
   H+ + Cis,cis-Butadiene-1,2,4-tricarboxylate => 4-Carboxymuconolactone  (cytosol)
   Genes: WP_014180651.1

4. 4CMLCL kt, EC 4.1.1.44
   H+ + 4-Carboxymuconolactone => CO2 + 5-Oxo-4,5-dihydrofuran-2-acetate  (cytosol)
   Genes: WP_014176196.1

5. Mucolactone isomerase, EC 5.3.3.4
   Mucolactone <=> 5-Oxo-4,5-dihydrofuran-2-acetate  (cytosol)
   Genes: WP_014182256.1

6. 3-oxoadipate enol-lactone hydrolase, EC 3.1.1.24
   H2O + 5-Oxo-4,5-dihydrofuran-2-acetate => H+ + 3-Oxoadipate  (cytosol)
   Genes: WP_014175503.1 or WP_014181757.1

7. 3-oxoadipate CoA-transferase, EC 2.8.3.6
   Succinyl-CoA + 3-Oxoadipate => 3-Oxoadipyl-CoA + Succinate  (cytosol)

8. Benzoate 1,2-dioxygenase, EC 1.14.12.10
   H+ + Nicotinamide adenine dinucleotide - reduced + O2 + Benzoate => Nicotinamide adenine dinucleotide + Cis-1,2-Dihydroxycyclohexa-3,5-diene-1-carboxylate  (cytosol)

9. 1,2-dihydrodihydroxybenzoate dehydrogenase, EC 1.3.1.25
   Nicotinamide adenine dinucleotide + Cis-1,2-Dihydroxycyclohexa-3,5-diene-1-carboxylate => CO2 + Nicotinamide adenine dinucleotide - reduced + Catechol  (cytosol)
   Genes: WP_014181182.1

10. Catechol 1,2-dioxygenase;, EC 1.13.11.1
   O2 + Catechol => 2 H+ + Cis,cis-Muconate  (cytosol)
   Genes: WP_014172976.1 or WP_014182257.1

11. Muconate cycloisomerase, EC 5.5.1.1
   H+ + Cis,cis-Muconate <=> Mucolactone  (cytosol)
   Genes: WP_014173299.1 or WP_014182258.1

12. Vanillateoxygen oxidoreductase  demethylating, EC 1.14.13.82
   H+ + Nicotinamide adenine dinucleotide - reduced + O2 + Vanillate => Formaldehyde + H2O + Nicotinamide adenine dinucleotide + 3,4-Dihydroxybenzoate  (cytosol)
   Genes: WP_014179031.1 and WP_014182261.1